A KEGG organism pathway
Organism: Fluviibacter phosphoraccumulans (Prokaryotes > Bacteria > Betaproteobacteria > Fluviibacter)
Genes are placed on KEGG's reference pathway by orthology. The organism may not use every step.
Only part of this genome's gene assignments is listed here.

Genes
* rnc (SHINM1_009830): ribonuclease 3 [K03685; EC 3.1.26.3]
* orn (SHINM1_011690): oligoribonuclease [K13288; EC 3.1.-.-]

The pathway described above: Ribosome biogenesis in eukaryotes - Fluviibacter phosphoraccumulans
KEGG pathway fpho03008
Class: Genetic Information Processing > Translation

Ribosomes are the cellular factories responsible for making proteins. In eukaryotes, ribosome biogenesis involves the production and correct assembly of four rRNAs and about 80 ribosomal proteins. It requires hundreds of factors not present in the mature particle. In the absence of these proteins, ribosome biogenesis is stalled and cell growth is terminated even under optimal growth conditions. The primary pre-rRNA transcript is assembled into the 90S pre-ribosome, which contains both 40S and 60S assembly factors. Within this complex, the pre-rRNA is cleaved. pre-60S ribosomes are subjected to several sequential processing steps in the nucleoplasm involving numerous assembly intermediates before it is exported to the cytoplasm and matured into the 60S ribosomal subunit. The pre-40S ribosome is matured to the small ribosomal subunit in the cytoplasm by cleavage.
